# RNA biosynthesis > organelle machinery > RNA polymerase activities > plastid-encoded RNA polymerase (PEP) complex > regulatory co-factor components

Organism: Oryza sativa ssp. indica
Source: MapMan bin assignment (PLAZA 5.0)

RNA biosynthesis > organelle machinery > RNA polymerase activities > plastid-encoded RNA polymerase (PEP) complex > regulatory co-factor components > component TAC5 (1):
OsR498G0408886300.01

RNA biosynthesis > organelle machinery > RNA polymerase activities > plastid-encoded RNA polymerase (PEP) complex > regulatory co-factor components > FSD2-interacting component PRDA1 (1):
OsR498G1119984600.01

RNA biosynthesis > organelle machinery > RNA polymerase activities > plastid-encoded RNA polymerase (PEP) complex > regulatory co-factor components > component TAC7 (1):
- OsR498G0101850000.01

RNA biosynthesis > organelle machinery > RNA polymerase activities > plastid-encoded RNA polymerase (PEP) complex > regulatory co-factor components > component TAC9 (1):
OsR498G0102699200.01

RNA biosynthesis > organelle machinery > RNA polymerase activities > plastid-encoded RNA polymerase (PEP) complex > regulatory co-factor components > component TAC13 (1):
OsR498G0307301500.01

RNA biosynthesis > organelle machinery > RNA polymerase activities > plastid-encoded RNA polymerase (PEP) complex > regulatory co-factor components > component TAC16 (1):
- OsR498G0510344200.01

RNA biosynthesis > organelle machinery > RNA polymerase activities > plastid-encoded RNA polymerase (PEP) complex > regulatory co-factor components > component TAC17 (2):
- OsR498G0204948900.01
- OsR498G0409218700.01

RNA biosynthesis > organelle machinery > RNA polymerase activities > plastid-encoded RNA polymerase (PEP) complex > regulatory co-factor components > component TAC18 (1):
OsR498G0204898400.01

RNA biosynthesis > organelle machinery > RNA polymerase activities > plastid-encoded RNA polymerase (PEP) complex > regulatory co-factor components > component PRIN2 (1):
- OsR498G0917327200.01

Identifier: 15.6.1.2.3
Parent bin: RNA biosynthesis > organelle machinery > RNA polymerase activities > plastid-encoded RNA polymerase (PEP) complex
Child terms with annotated genes: RNA biosynthesis > organelle machinery > RNA polymerase activities > plastid-encoded RNA polymerase (PEP) complex > regulatory co-factor components > component TAC5 (1); RNA biosynthesis > organelle machinery > RNA polymerase activities > plastid-encoded RNA polymerase (PEP) complex > regulatory co-factor components > FSD2-interacting component PRDA1 (1); RNA biosynthesis > organelle machinery > RNA polymerase activities > plastid-encoded RNA polymerase (PEP) complex > regulatory co-factor components > component TAC7 (1); RNA biosynthesis > organelle machinery > RNA polymerase activities > plastid-encoded RNA polymerase (PEP) complex > regulatory co-factor components > component TAC9 (1); RNA biosynthesis > organelle machinery > RNA polymerase activities > plastid-encoded RNA polymerase (PEP) complex > regulatory co-factor components > component TAC13 (1); RNA biosynthesis > organelle machinery > RNA polymerase activities > plastid-encoded RNA polymerase (PEP) complex > regulatory co-factor components > component TAC16 (1); RNA biosynthesis > organelle machinery > RNA polymerase activities > plastid-encoded RNA polymerase (PEP) complex > regulatory co-factor components > component TAC17 (2); RNA biosynthesis > organelle machinery > RNA polymerase activities > plastid-encoded RNA polymerase (PEP) complex > regulatory co-factor components > component TAC18 (1); RNA biosynthesis > organelle machinery > RNA polymerase activities > plastid-encoded RNA polymerase (PEP) complex > regulatory co-factor components > component PRIN2 (1)
